Glycerophospholipid metabolism in Candidatus Thioglobus autotrophicus

Class: Membrane lipid metabolism. Proteins placed by automatic annotation (unreviewed entries).

Member: glycerol-3-phosphate dehydrogenase [NAD(P)(+)] (EC 1.1.1.94); glycerol-3-phosphate dehydrogenase (NAD(+)) (EC 1.1.1.8). Genes: gpsA (SP60_02975, A0A0M4PMN8)
  sn-glycerol 3-phosphate + NAD(+) = dihydroxyacetone phosphate + NADH + H(+) [RHEA:11092]
  sn-glycerol 3-phosphate + NADP(+) = dihydroxyacetone phosphate + NADPH + H(+) [RHEA:11096]
